Organism: Streptomyces chartreusis. Proteins placed by automatic annotation (unreviewed entries).

Sub-pathway: 2,5-dioxopentanoate from D-glucarate
Step 2 of 2: 5-dehydro-4-deoxyglucarate dehydratase (EC 4.2.1.41). Genes: HUT05_32485 (A0A7H8TE46), HUT05_36730 (A0A7H8TG88)
  5-dehydro-4-deoxy-D-glucarate + H(+) = 2,5-dioxopentanoate + CO2 + H2O [RHEA:24608]

Pathway: D-glucarate degradation (carbohydrate acid metabolism) in Streptomyces chartreusis.
